Organism: Crocodylus porosus. Proteins placed by automatic annotation (unreviewed entries).

Sub-pathway: coproporphyrinogen-III from 5-aminolevulinate
Step 1 of 4: porphobilinogen synthase (EC 4.2.1.24). Genes: ALAD (A0A7M4EYH5)
  2 5-aminolevulinate = porphobilinogen + 2 H2O + H(+) [RHEA:24064]
Step 3 of 4: uroporphyrinogen-III synthase (EC 4.2.1.75). Genes: UROS (A0A7M4ES45)
  hydroxymethylbilane = uroporphyrinogen III + H2O [RHEA:18965]
Step 4 of 4: uroporphyrinogen decarboxylase (EC 4.1.1.37). Genes: UROD (A0A7M4FIS7)
  uroporphyrinogen III + 4 H(+) = coproporphyrinogen III + 4 CO2 [RHEA:19865]
  uroporphyrinogen I + 4 H(+) = coproporphyrinogen I + 4 CO2 [RHEA:31239]

Sub-pathway: protoporphyrinogen-IX from coproporphyrinogen-III (O2 route)
Step 1 of 1: coproporphyrinogen oxidase (EC 1.3.3.3). Genes: CPOX (A0A7M4E8K4)
  coproporphyrinogen III + O2 + 2 H(+) = protoporphyrinogen IX + 2 CO2 + 2 H2O [RHEA:18257]

Pathway: protoporphyrin-IX biosynthesis (porphyrin-containing compound metabolism) in Crocodylus porosus.
